MapMan bin: Protein modification > glycosylation > O-linked glycosylation > serine/threonine O-linked glycosylation > O-fucosyltransferase (OFT1)
Species: Aquilegia oxysepala
Database: MapMan bin assignment (PLAZA 5.0)
Identifier: 18.1.2.2.3
Parent bin: Protein modification > glycosylation > O-linked glycosylation > serine/threonine O-linked glycosylation

Genes assigned to this bin (1):
- Aqoxy3G04273
